Protein homeostasis > proteolysis > metallopeptidase activities
Trochodendron aralioides, MapMan bin assignment (PLAZA 5.0)

Identifier: 19.4.5
Parent bin: Protein homeostasis > proteolysis
Child terms with annotated genes: Protein homeostasis > proteolysis > metallopeptidase activities > M3-class metalloprotease (4); Protein homeostasis > proteolysis > metallopeptidase activities > M8-class metalloprotease (Leishmanolysin) (5); Protein homeostasis > proteolysis > metallopeptidase activities > M10-class metalloprotease (Matrixin) (19); Protein homeostasis > proteolysis > metallopeptidase activities > M16 families (5); Protein homeostasis > proteolysis > metallopeptidase activities > M48 families (6); Protein homeostasis > proteolysis > metallopeptidase activities > aminopeptidase activities (27); Protein homeostasis > proteolysis > metallopeptidase activities > carboxypeptidase activities (6); Protein homeostasis > proteolysis > metallopeptidase activities > FtsH endopeptidase activities (14)

Protein homeostasis > proteolysis > metallopeptidase activities > M3-class metalloprotease (4):
TAR375G0868, TAR381G0455, TAR625G1042, TAR629G3532

Protein homeostasis > proteolysis > metallopeptidase activities > M8-class metalloprotease (Leishmanolysin) (5):
- TAR381G0557
- TAR625G0556
- TAR625G0675
- TAR625G1327
- TAR625G1534

Protein homeostasis > proteolysis > metallopeptidase activities > M10-class metalloprotease (Matrixin) (19):
- TAR371G0163
- TAR622G0503
- TAR274G0001
- TAR622G0727
- TAR622G0499
- TAR622G0817
- TAR274G0002
- TAR636G1902
- TAR629G2860
- TAR622G0594
- TAR371G0281
- TAR622G0147
- TAR622G0231
- TAR629G3141
- TAR499G0002
- TAR371G0837
- TAR622G0181
- TAR371G0364
- TAR622G0318

Protein homeostasis > proteolysis > metallopeptidase activities > M16 families (5):
TAR369G1057, TAR623G0919, TAR383G0914, TAR633G2160, TAR636G3238

Protein homeostasis > proteolysis > metallopeptidase activities > M48 families (6):
TAR375G0471, TAR636G3069, TAR629G0433, TAR622G1261, TAR375G0839, TAR365G1016

Protein homeostasis > proteolysis > metallopeptidase activities > aminopeptidase activities (27):
TAR369G0750 TAR369G0793 TAR369G0956 TAR371G0036 TAR374G0457 TAR374G1280 TAR375G0180 TAR375G0828 TAR376G0114 TAR381G0509 TAR459G0001 TAR622G0607 TAR624G0875 TAR624G0882 TAR625G1471 TAR625G1520 TAR626G0178 TAR626G0628 TAR626G1455 TAR628G0396 TAR629G2593 TAR633G0917 TAR636G0142 TAR636G0433 TAR636G1514
TAR636G2447 TAR636G2827

Protein homeostasis > proteolysis > metallopeptidase activities > carboxypeptidase activities (6):
TAR381G0629, TAR622G0378, TAR624G0944, TAR625G0173, TAR633G0184, TAR633G1832

Protein homeostasis > proteolysis > metallopeptidase activities > FtsH endopeptidase activities (14):
TAR629G2584, TAR371G0649, TAR628G1216, TAR626G1830, TAR371G1200, TAR624G0516, TAR374G0722, TAR636G0478, TAR636G3102, TAR376G0932, TAR624G0593, TAR633G0153, TAR369G0431, TAR629G2510
